7,8-dihydroneopterin triphosphate biosynthesis in Nitrosomonas aestuarii

Class: Cofactor biosynthesis. Proteins placed by automatic annotation (unreviewed entries).

Sub-pathway: 7,8-dihydroneopterin triphosphate from GTP
Step 1 of 1: GTP cyclohydrolase I (EC 3.5.4.16). Genes: folE2 (SAMN05216302_100857, A0A1I4A7K5)
  GTP + H2O = 7,8-dihydroneopterin 3'-triphosphate + formate + H(+) [RHEA:17473]
